# RNA processing > ribonuclease activities > RNA-dependent RNase P complex > component POP1

Organism: Acer truncatum
Source: MapMan bin assignment (PLAZA 5.0)

Genes assigned to this bin (2):
- Atru.chr5.975
- Atru.chr9.1365

Identifier: 16.6.3.1
Parent bin: RNA processing > ribonuclease activities > RNA-dependent RNase P complex
